MapMan bin: RNA processing > RNA modification > mRNA methylation > adenosine N6-methylation > adenosine N6-methyltransferase complex > regulatory component VIR
Species: Saccharum spontaneum
Database: MapMan bin assignment (PLAZA 5.0)
Identifier: 16.5.8.1.1.4
Parent bin: RNA processing > RNA modification > mRNA methylation > adenosine N6-methylation > adenosine N6-methyltransferase complex

Genes assigned to this bin (2):
- Sspon.01G0021780-1A
- Sspon.01G0021780-2C
